Urate degradation in Fusarium napiforme

Class: Purine metabolism. Proteins placed by automatic annotation (unreviewed entries).

Sub-pathway: (S)-allantoin from urate
Step 1 of 3: factor independent urate hydroxylase (EC 1.7.3.3). Genes: FNAPI_9780 (A0A8H5IWC0)
  urate + O2 + H2O = 5-hydroxyisourate + H2O2 [RHEA:21368]
